Phenazine biosynthesis - Aeromonas simiae
KEGG pathway asim00405
Organism: Aeromonas simiae (Prokaryotes > Bacteria > other Gammaproteobacteria > Aeromonas)
The steps and any description are KEGG's general ones. This genome's genes are matched to them by orthology.
Class: Metabolism > Biosynthesis of other secondary metabolites

[Reactions]
  (5S,6S)-6-Amino-5-hydroxycyclohexa-1,3-diene-1-carboxylate <=> (1R,6S)-6-Amino-5-oxocyclohex-2-ene-1-carboxylate (R09707, EC 5.3.3.17). Catalysed by trans-2,3-dihydro-3-hydroxyanthranilate isomerase: FE240_00810.
  Chorismate => Anthranilate. Chorismate + L-Glutamine <=> Anthranilate + Pyruvate + L-Glutamate (R00986, EC 4.1.3.27). Catalysed by anthranilate synthase component I: FE240_04435; anthranilate synthase component II: FE240_04430.
